A KEGG organism pathway
Organism: Delphinus delphis (saddleback dolphin) (Eukaryotes > Animals > Mammals > Artiodactyla)
Derived from the reference map by orthology, which does not show that the pathway is active here.

## Interactions and regulation (reference wiring, genes placed by orthology)
- Key: -> activation, -| inhibition, => induced expression, =| repressed expression, --- binding, -+- dissociation, ..> indirect effect, -/- lost interaction, ... state change.
- TNF -> TNFRSF1A
- TNFRSF1A -> NSMAF; TRADD
- TRADD -> TRAF2
- TRAF2 -> SPHK1/SPHK2 (indirect effect)
- NSMAF -> SMPD2
- Peroxynitrite -> SMPD1 (indirect effect)
- Adenosine -> ADORA1 group (ADORA1, ADORA3, BDKRB2, OPRD1)
- ADORA1 group -> GNAI1/GNAI2/GNAI3
- GNAI1/GNAI2/GNAI3 -> PLCB2 group (PLCB2, PLCB3, PLCB1, PLCB4)
- PLCB2 group -> PRKCE (indirect effect)
- PRKCE -> SPHK1/SPHK2
- FCER1A/FCER1G/132429224 [MS4A2] --- FYN
- FYN -> GAB2
- GAB2 -> PIK3CA group (PIK3CA, PIK3CB, PIK3CD, PIK3R3, PIK3R2, PIK3R1)
- PIK3CA group -> Phosphatidylinositol-3,4,5-trisphosphate
- Phosphatidylinositol-3,4,5-trisphosphate -> PLD2/PLD1
- PLD2/PLD1 -> SPHK1/SPHK2
- N-Acylsphingosine -> CTSD; MAP3K5; PRKCZ; PPP2CB group (PPP2CB, PPP2CA, PPP2R1B, PPP2R2B, PPP2R2C, PPP2R2A, PPP2R2D, PPP2R3B, PPP2R3C, PPP2R3A, PPP2R5A, PPP2R5C, PPP2R5E, PPP2R5B, PPP2R5D, 132416386 [PPP2R1])
- MAP3K5 -> MAPK9/MAPK8; MAPK13 group (MAPK13, MAPK14, MAPK12, MAPK11)
- MAPK13 group -> BAX (indirect effect)
- MAPK13 group -| AKT3/AKT2/AKT1
- AKT3/AKT2/AKT1 -> BCL2
- BCL2 --- TP53
- MAPK9/MAPK8 -> BAX (indirect effect)
- CTSD -> BID (indirect effect)
- BID -> BAX
- PRKCZ -| AKT3/AKT2/AKT1
- PPP2CB group -| AKT3/AKT2/AKT1; BCL2 (dephosphorylation)
- MAPK1/MAPK3 -> SPHK1/SPHK2
- Sphingosine 1-phosphate -> S1PR1; S1PR2; S1PR4; S1PR5
- S1PR2 -> GNAI1/GNAI2/GNAI3; GNAQ; GNA12/GNA13
- GNAI1/GNAI2/GNAI3 -> HRAS group (HRAS, KRAS, NRAS, 132422776 [HRAS]); PIK3CA group
- HRAS group -> RAF1
- RAF1 -> MAP2K1/MAP2K2 (phosphorylation)
- MAP2K1/MAP2K2 -> MAPK1/MAPK3 (phosphorylation)
- PIK3CA group -> RAC1/RAC2/RAC3
- Phosphatidylinositol-3,4,5-trisphosphate -> PDPK1
- PDPK1 -> AKT3/AKT2/AKT1
- AKT3/AKT2/AKT1 -> NOS3 (phosphorylation)
- NOS3 -> Nitric oxide
- PLCB2 group -> D-myo-Inositol 1,4,5-trisphosphate; Diacylglycerol
- Diacylglycerol -> PRKCA/PRKCB/PRKCG
- GNAQ -> PLCB2 group
- GNA12/GNA13 -> RHOA
- RHOA -> ROCK1/ROCK2
- ROCK1/ROCK2 -> PTEN; NFKB1/RELA
- S1PR1 -> GNAI1/GNAI2/GNAI3
- S1PR5 -> GNAI1/GNAI2/GNAI3; GNA12/GNA13
- S1PR4 -> GNAI1/GNAI2/GNAI3; GNA12/GNA13

## Genes
- SPTLC2 (132420083): (RefSeq) serine palmitoyltransferase 2 [K00654; EC 2.3.1.50]
- SPTLC1 (132427523): (RefSeq) serine palmitoyltransferase 1 isoform X1 [K00654; EC 2.3.1.50]
- SPTLC3 (132437800): (RefSeq) serine palmitoyltransferase 3 isoform X1 [K00654; EC 2.3.1.50]
- PIK3CA (132424916): (RefSeq) phosphatidylinositol 4,5-bisphosphate 3-kinase catalytic subunit alpha isoform [K00922; EC 2.7.1.153]
- PIK3CB (132425021): (RefSeq) phosphatidylinositol 4,5-bisphosphate 3-kinase catalytic subunit beta isoform [K00922; EC 2.7.1.153]
- PIK3CD (132426919): (RefSeq) phosphatidylinositol 4,5-bisphosphate 3-kinase catalytic subunit delta isoform [K00922; EC 2.7.1.153]
- PTEN (132439179): (RefSeq) phosphatidylinositol 3,4,5-trisphosphate 3-phosphatase and dual-specificity protein phosphatase PTEN [K01110; EC 3.1.3.16, 3.1.3.48, 3.1.3.67]
- PLD2 (132414350): (RefSeq) phospholipase D2 [K01115; EC 3.1.4.4]
- PLD1 (132424930): (RefSeq) phospholipase D1 isoform X1 [K01115; EC 3.1.4.4]
- CTSD (132430177): (RefSeq) cathepsin D [K01379; EC 3.4.23.5]
- ACER1 (132421748): (RefSeq) alkaline ceramidase 1 [K01441; EC 3.5.1.23]
- ACER2 (132427369): (RefSeq) alkaline ceramidase 2 isoform X1 [K01441; EC 3.5.1.23]
- SGPL1 (132439956): (RefSeq) sphingosine-1-phosphate lyase 1 [K01634; EC 4.1.2.27]
- BAX (132416829): apoptosis regulator BAX [K02159]
- BCL2 (132436327): apoptosis regulator Bcl-2 [K02161]
- NFKB1 (132425770): nuclear factor NF-kappa-B p105 subunit [K02580]
- PIK3R3 (132420358): phosphoinositide-3-kinase regulatory subunit alpha/beta/delta [K02649]
- PIK3R2 (132422912): phosphoinositide-3-kinase regulatory subunit alpha/beta/delta [K02649]
- PIK3R1 (132423528): phosphoinositide-3-kinase regulatory subunit alpha/beta/delta [K02649]
- PRKCA (132414178): (RefSeq) protein kinase C alpha type [K02677; EC 2.7.11.13]
- 132422776: GTPase HRas [K02833]
- HRAS (132430204): GTPase HRas [K02833]
- TNF (132431776): tumor necrosis factor [K03156]
- TNFRSF1A (132433434): tumor necrosis factor receptor superfamily member 1A isoform X1 [K03158]
- TRADD (132415941): tumor necrosis factor receptor type 1-associated DEATH domain protein [K03171]
- TRAF2 (132426910): (RefSeq) TNF receptor-associated factor 2 [K03173; EC 2.3.2.27]
- 132416386: serine\/threonine-protein phosphatase 2A 65 kDa regulatory subunit A alpha isoform [K03456]
- PPP2R1B (132429542): (RefSeq) serine\/threonine-protein phosphatase 2A 65 kDa regulatory subunit A beta isoform [K03456]
- BDKRB2 (132420010): bradykinin receptor B2 [K03916]
- OPRD1 (132419230): delta-type opioid receptor [K04213]
- ADORA1 (132424618): adenosine receptor A1 [K04265]
- ADORA3 (132421974): adenosine receptor A3 [K04268]
- S1PR1 (132434773): sphingosine 1-phosphate receptor 1 [K04288]
- S1PR2 (132421785): sphingosine 1-phosphate receptor 2 [K04292]
- S1PR4 (132421729): sphingosine 1-phosphate receptor 4 [K04293]
- S1PR5 (132422762): sphingosine 1-phosphate receptor 5 [K04295]
- GNA12 (132438375): guanine nucleotide-binding protein subunit alpha-12 [K04346]
- PPP2R2B (132423172): (RefSeq) serine\/threonine-protein phosphatase 2A 55 kDa regulatory subunit B beta isoform isoform X1 [K04354]
- PPP2R2C (132425778): (RefSeq) protein phosphatase 2, regulatory subunit B, gamma isoform X1 [K04354]
- PPP2R2A (132427562): (RefSeq) serine\/threonine-protein phosphatase 2A 55 kDa regulatory subunit B alpha isoform [K04354]
- PPP2R2D (132439515): (RefSeq) serine\/threonine-protein phosphatase 2A 55 kDa regulatory subunit B delta isoform [K04354]
- RAF1 (132432526): (RefSeq) RAF proto-oncogene serine/threonine-protein kinase [K04366; EC 2.7.11.1]
- MAP2K1 (132420885): (RefSeq) dual specificity mitogen-activated protein kinase kinase 1 [K04368; EC 2.7.12.2]
- MAP2K2 (132422634): (RefSeq) dual specificity mitogen-activated protein kinase kinase 2 [K04369; EC 2.7.12.2]
- MAPK1 (132436061): (RefSeq) mitogen-activated protein kinase 1 isoform X1 [K04371; EC 2.7.11.24]
- MAPK3 (132438124): (RefSeq) mitogen-activated protein kinase 3 [K04371; EC 2.7.11.24]
- PPP2CB (132417549): (RefSeq) serine/threonine-protein phosphatase 2A catalytic subunit beta isoform [K04382; EC 3.1.3.16]
- PPP2CA (132423282): (RefSeq) serine/threonine-protein phosphatase 2A catalytic subunit alpha isoform [K04382; EC 3.1.3.16]
- RAC1 (132438343): Ras-related C3 botulinum toxin substrate 1 [K04392]
- MAP3K5 (132436900): (RefSeq) mitogen-activated protein kinase kinase kinase 5 isoform X1 [K04426; EC 2.7.11.25]
- MAPK9 (132423002): (RefSeq) mitogen-activated protein kinase 9 isoform X1 [K04440; EC 2.7.11.24]
- MAPK8 (132439873): (RefSeq) mitogen-activated protein kinase 8 isoform X1 [K04440; EC 2.7.11.24]
- MAPK13 (132432049): (RefSeq) mitogen-activated protein kinase 13 isoform X1 [K04441; EC 2.7.11.24]
- MAPK14 (132432051): (RefSeq) mitogen-activated protein kinase 14 isoform X1 [K04441; EC 2.7.11.24]
- MAPK12 (132434173): (RefSeq) mitogen-activated protein kinase 12 isoform X1 [K04441; EC 2.7.11.24]
- MAPK11 (132434174): (RefSeq) mitogen-activated protein kinase 11 isoform X1 [K04441; EC 2.7.11.24]
- TP53 (132415287): (RefSeq) cellular tumor antigen p53 [K04451]
- AKT3 (132414392): (RefSeq) RAC-gamma serine/threonine-protein kinase isoform X1 [K04456; EC 2.7.11.1]
- AKT2 (132416502): (RefSeq) RAC-beta serine/threonine-protein kinase [K04456; EC 2.7.11.1]
- AKT1 (132419946): (RefSeq) RAC-alpha serine/threonine-protein kinase isoform X1 [K04456; EC 2.7.11.1]
- RHOA (132432289): Ras homolog gene family, member A [K04513]
- ROCK1 (132436174): (RefSeq) rho-associated protein kinase 1 isoform X1 [K04514; EC 2.7.11.39]
- GNAI1 (132430954): guanine nucleotide-binding protein G(i) subunit alpha [K04630]
- GNAI2 (132432317): guanine nucleotide-binding protein G(i) subunit alpha [K04630]
- GNAI3 (132434964): guanine nucleotide-binding protein G(i) subunit alpha [K04630]
- GNAQ (132427279): guanine nucleotide-binding protein G(q) subunit alpha [K04634]
- GNA13 (132414519): guanine nucleotide-binding protein subunit alpha-13 [K04639]
- CERS1 (132422894): (RefSeq) ceramide synthase 1 [K04710; EC 2.3.1.299]
- DEGS1 (132414887): (RefSeq) sphingolipid delta(4)-desaturase DES1 [K04712; EC 1.14.19.17, 1.14.18.5]
- DEGS2 (132419999): (RefSeq) sphingolipid delta(4)-desaturase/C4-monooxygenase DES2 isoform X1 [K04712; EC 1.14.19.17, 1.14.18.5]
- SGMS2 (132426098): (RefSeq) phosphatidylcholine:ceramide cholinephosphotransferase 2 [K04714; EC 2.7.8.27, 2.7.8.48, 3.1.4.62]
- SGMS1 (132439837): (RefSeq) phosphatidylcholine:ceramide cholinephosphotransferase 1 isoform X1 [K04714; EC 2.7.8.27, 2.7.8.48, 3.1.4.62]
- SGPP1 (132420212): (RefSeq) sphingosine-1-phosphate phosphatase 1 [K04716; EC 3.1.3.114]
- SGPP2 (132427981): (RefSeq) sphingosine-1-phosphate phosphatase 2 [K04717; EC 3.1.3.114]
- SPHK1 (132414138): (RefSeq) sphingosine kinase 1 isoform X1 [K04718; EC 2.7.1.91]
- SPHK2 (132416812): (RefSeq) sphingosine kinase 2 isoform X1 [K04718; EC 2.7.1.91]
- BID (132433392): BH3 interacting domain death agonist [K04726]
- RELA (132430078): transcription factor p65 [K04735]
- ABCC1 (132438032): (RefSeq) multidrug resistance-associated protein 1 [K05665; EC 7.6.2.3]
- FYN (132436982): (RefSeq) tyrosine-protein kinase Fyn isoform X1 [K05703; EC 2.7.10.2]
- PLCB2 (132420504): (RefSeq) 1-phosphatidylinositol 4,5-bisphosphate phosphodiesterase beta-2 isoform X2 [K05858; EC 3.1.4.11]
- PLCB3 (132430028): (RefSeq) 1-phosphatidylinositol 4,5-bisphosphate phosphodiesterase beta-3 isoform X1 [K05858; EC 3.1.4.11]
- PLCB1 (132437790): (RefSeq) 1-phosphatidylinositol 4,5-bisphosphate phosphodiesterase beta-1 isoform X1 [K05858; EC 3.1.4.11]
- PLCB4 (132437791): (RefSeq) 1-phosphatidylinositol 4,5-bisphosphate phosphodiesterase beta-4 [K05858; EC 3.1.4.11]
- PDPK1 (132437932): (RefSeq) 3-phosphoinositide-dependent protein kinase 1 isoform X1 [K06276; EC 2.7.11.1]
- KRAS (132433553): GTPase KRas [K07827]
- NRAS (132435506): GTPase NRas [K07828]
- RAC2 (132434054): Ras-related C3 botulinum toxin substrate 2 [K07860]
- RAC3 (132414828): Ras-related C3 botulinum toxin substrate 3 [K07861]
- FCER1G (132438735): high affinity immunoglobulin epsilon receptor subunit gamma [K07983]
- FCER1A (132438296): high affinity immunoglobulin epsilon receptor subunit alpha [K08089]
- 132429224: high affinity immunoglobulin epsilon receptor subunit beta [K08090]
- GAB2 (132429048): GRB2-associated-binding protein 2 [K08091]
- PPP2R3B (132417984): (RefSeq) serine\/threonine-protein phosphatase 2A regulatory subunit B'' subunit beta isoform X1 [K11583]
- PPP2R3C (132420339): (RefSeq) serine\/threonine-protein phosphatase 2A regulatory subunit B'' subunit gamma [K11583]
- PPP2R3A (132425010): (RefSeq) serine\/threonine-protein phosphatase 2A regulatory subunit B'' subunit alpha isoform X1 [K11583]
- PPP2R5A (132413191): (RefSeq) serine\/threonine-protein phosphatase 2A 56 kDa regulatory subunit alpha isoform [K11584]
- PPP2R5C (132419984): (RefSeq) serine\/threonine-protein phosphatase 2A 56 kDa regulatory subunit gamma isoform isoform X1 [K11584]
- PPP2R5E (132420214): (RefSeq) serine\/threonine-protein phosphatase 2A 56 kDa regulatory subunit epsilon isoform isoform X1 [K11584]
- PPP2R5B (132430050): (RefSeq) serine\/threonine-protein phosphatase 2A 56 kDa regulatory subunit beta isoform isoform X1 [K11584]
- PPP2R5D (132431991): (RefSeq) serine\/threonine-protein phosphatase 2A 56 kDa regulatory subunit delta isoform [K11584]
- ASAH1 (132417752): (RefSeq) acid ceramidase isoform X1 [K12348; EC 3.5.1.23]
- 132439838: putative neutral ceramidase C isoform X1 [K12349; EC 3.5.1.23]
- SMPD1 (132429732): (RefSeq) sphingomyelin phosphodiesterase isoform X1 [K12350; EC 3.1.4.12]
- SMPD2 (132437001): (RefSeq) sphingomyelin phosphodiesterase 2 [K12351; EC 3.1.4.12]
- NOS3 (132431299): (RefSeq) nitric oxide synthase 3 [K13242; EC 1.14.13.39]
- ROCK2 (132435116): (RefSeq) rho-associated protein kinase 2 [K17388; EC 2.7.11.39]
- PRKCE (132434932): (RefSeq) protein kinase C epsilon type [K18050; EC 2.7.11.13]
- PRKCZ (132426216): (RefSeq) protein kinase C zeta type isoform X1 [K18952; EC 2.7.11.13]
- NSMAF (132413019): factor associated with neutral sphingomyelinase activation [K18953]
- PRKCB (132438084): (RefSeq) protein kinase C beta type isoform X1 [K19662; EC 2.7.11.13]
- PRKCG (132416660): (RefSeq) protein kinase C gamma type [K19663; EC 2.7.11.13]
- CERS6 (132428585): (RefSeq) ceramide synthase 6 isoform X1 [K23727; EC 2.3.1.291]
- CERS5 (132434528): (RefSeq) ceramide synthase 5 [K23727; EC 2.3.1.291]
- CERS4 (132422722): (RefSeq) ceramide synthase 4 [K24621; EC 2.3.1.297]
- CERS2 (132436611): (RefSeq) ceramide synthase 2 [K24621; EC 2.3.1.297]
- CERS3 (132419761): (RefSeq) ceramide synthase 3 [K24622; EC 2.3.1.297, 2.3.1.298]
- SPTSSA (132420347): serine palmitoyltransferase small subunit [K26384]
- SPTSSB (132424224): serine palmitoyltransferase small subunit [K26384]

This pathway is Sphingolipid signaling pathway - Delphinus delphis (saddleback dolphin).
KEGG pathway ddp04071
Class: Environmental Information Processing > Signal transduction
